A KEGG organism pathway
Organism: Melaminivora suipulveris (Prokaryotes > Bacteria > Betaproteobacteria > Melaminivora)
Genes are placed on KEGG's reference pathway by orthology. The organism may not use every step.

## Genes
C6568_17320: DNA polymerase III subunit epsilon [K02342; EC 2.7.7.7]
C6568_00230: DNA polymerase III subunit alpha [K02337; EC 2.7.7.7]
C6568_15860: DNA polymerase III subunit gamma/tau [K02343; EC 2.7.7.7]
C6568_00055: DNA polymerase III subunit delta' [K02341; EC 2.7.7.7]
C6568_10430: DNA polymerase III subunit delta [K02340; EC 2.7.7.7]
C6568_00350: DNA polymerase III subunit chi [K02339; EC 2.7.7.7]
C6568_09360: DNA polymerase III subunit beta [K02338; EC 2.7.7.7]
C6568_02855: replicative DNA helicase [K02314; EC 5.6.2.3]
C6568_14610: DNA primase [K02316; EC 2.7.7.101]
C6568_10305: single-stranded DNA-binding protein [K03111]
C6568_16995: single-stranded DNA-binding protein [K03111]
C6568_01420: ribonuclease HI [K03469; EC 3.1.26.4]
C6568_17670: ribonuclease HII [K03470; EC 3.1.26.4]
C6568_14055: DNA polymerase I [K02335; EC 2.7.7.7]
ligA (C6568_00790): DNA ligase [K01972; EC 6.5.1.2]

Name of this pathway: DNA replication - Melaminivora suipulveris
KEGG pathway mela03030
Class: Genetic Information Processing > Replication and repair

A complex network of interacting proteins and enzymes is required for DNA replication. Generally, DNA replication follows a multistep enzymatic pathway. At the DNA replication fork, a DNA helicase (DnaB or MCM complex) precedes the DNA synthetic machinery and unwinds the duplex parental DNA in cooperation with the SSB or RPA. On the leading strand, replication occurs continuously in a 5 to 3 direction, whereas on the lagging strand, DNA replication occurs discontinuously by synthesis and joining of short Okazaki fragments. In prokaryotes, the leading strand replication apparatus consists of a DNA polymerase (pol III core), a sliding clamp (beta), and a clamp loader (gamma delta complex). The DNA primase (DnaG) is needed to form RNA primers. Normally, during replication of the lagging-strand DNA template, an RNA primer is removed either by an RNase H or by the 5 to 3 exonuclease activity of DNA pol I, and the DNA ligase joins the Okazaki fragments. In eukaryotes, three DNA polymerases (alpha, delta, and epsilon) have been identified. DNA primase forms a permanent complex with DNA polymerase alpha. PCNA and RFC function as a clamp and a clamp loader. FEN 1 and RNase H1 remove the RNA from the Okazaki fragments and DNA ligase I joins the DNA.
